Protein biosynthesis > ribosome biogenesis > large ribosomal subunit (LSU) > LSU processome > pre-60S ribosomal subunit nuclear assembly > assembly factor (NLE)
Hordeum vulgare, MapMan bin assignment (PLAZA 5.0)

Identifier: 17.1.2.2.1.12
Parent bin: Protein biosynthesis > ribosome biogenesis > large ribosomal subunit (LSU) > LSU processome > pre-60S ribosomal subunit nuclear assembly

Genes assigned to this bin (1):
- Horvu_MOREX_1H01G617800
